Pathway: Glycerophospholipid metabolism - Myxococcus landrumensis
KEGG pathway mlan00564
Organism: Myxococcus landrumensis (Prokaryotes > Bacteria > Myxococcota > Myxococcus)
Derived from the reference map by orthology, which does not show that the pathway is active here.
Only part of this genome's gene assignments is listed here.
Class: Metabolism > Lipid metabolism

## Phosphatidylethanolamine (PE) biosynthesis, PA => PS => PE (module M00093, complete in this genome)
1. Phosphatidate => CDP-diacylglycerol. Reaction R01799.
2. CDP-diacylglycerol => Phosphatidylserine. CDP-diacylglycerol + L-Serine <=> CMP + Phosphatidylserine (R01800, EC 2.7.8.8). Catalysed by CDP-diacylglycerol---serine O-phosphatidyltransferase: pssA (JY572_09770), pssA (JY572_19070).
3. Phosphatidylserine => Phosphatidylethanolamine. Phosphatidylserine <=> Phosphatidylethanolamine + CO2 (R02055, EC 4.1.1.65). Catalysed by phosphatidylserine decarboxylase: psd (JY572_05610).

## Further reactions
sn-Glycerol 3-phosphate <=> Glycerone phosphate. sn-Glycerol 3-phosphate + FAD <=> Glycerone phosphate + FADH2 (R00848, EC 1.1.5.3). Catalysed by glycerol-3-phosphate dehydrogenase: glpD (JY572_27530).

## Modules complete in this genome
Phosphatidylethanolamine (PE) biosynthesis, PA => PS => PE (M00093)
